Organism: Trichuris trichiura. Proteins placed by automatic annotation (unreviewed entries).

Other members. Genes: TTRE_0000073201 (A0A077YXH3), TTRE_0000077501 (A0A077YYH9), TTRE_0000180801 (A0A077Z1H2), TTRE_0000234201 (A0A077Z307), TTRE_0000158901 (A0A077Z3M9), TTRE_0000224401 (A0A077Z5L4), TTRE_0000392901 (A0A077Z682), TTRE_0000453201 (A0A077Z739), TTRE_0000379001 (A0A077Z792), TTRE_0000438101 (A0A077Z7C7), TTRE_0000473701 (A0A077Z7I3), TTRE_0000330101 (A0A077Z8L7), TTRE_0000508401 (A0A077Z8M0), TTRE_0000366701 (A0A077Z9N9), TTRE_0000372201 (A0A077Z9S6), TTRE_0000558201 (A0A077ZAJ7), TTRE_0000532701 (A0A077ZB22), TTRE_0000641401 (A0A077ZCJ4), TTRE_0000608001 (A0A077ZD73), TTRE_0000681101 (A0A077ZFZ1), TTRE_0000778101 (A0A077ZGC9), TTRE_0000790501 (A0A077ZIX9), TTRE_0000837101 (A0A077ZK05), TTRE_0000933601 (A0A077ZKQ0), TTRE_0000865901 (A0A077ZKR6), TTRE_0000950801 (A0A077ZMV4)

Pathway: protein ubiquitination (protein modification) in Trichuris trichiura.
